EMBL GEMs Capnocytophaga gingivalis ATCC 33624: Transport, Outer Membrane
Organism: Capnocytophaga gingivalis ATCC 33624
11 reactions and 5 genes.
The model file names no subsystems; reactions are grouped by the subsystem or pathway that their identifiers have in BiGG, VMH, KEGG or MetaCyc, so a group may be only a fragment of its pathway.

- 2-Oxobutanoate [extracellular space] <=> 2-Oxobutanoate [periplasm]. 2-oxobutanoate transport via diffusion (extracellular to periplasm), encoded by WP_002665798.1 or WP_002666219.1.
- 4-Hydroxybenzaldehyde [extracellular space] <=> 4-Hydroxybenzaldehyde [periplasm]. 4-hydroxybenzaldehyde transport via diffusion (extracellular to periplasm), encoded by WP_002665798.1 or WP_002666219.1.
- Fe-enterobactin [extracellular space] + H+ [periplasm] => H+ [cytosol] + Fe-enterobactin [periplasm]. Fe-enterobactin transport via ton system (extracellular), no gene assigned.
- Guanine [extracellular space] <=> Guanine [periplasm]. Guanine transport via diffusion (extracellular to periplasm), encoded by WP_002665798.1 or WP_002666219.1.
- KDO(2)-lipid IV(A) [periplasm] => KDO(2)-lipid IV(A) [extracellular space]. KDO(2)-lipid IV A transport via vector (periplasm to extracellular), no gene assigned.
- Protoheme [periplasm] => Protoheme [extracellular space]. Protoheme transport irreversible out via diffusion (periplasm to extracellular), no gene assigned.
- Toluene [extracellular space] <=> Toluene [periplasm]. Toluene  outer membrane porin transport, encoded by WP_002665798.1 or WP_002666219.1.
- Novobiocin [extracellular space] <=> Novobiocin [periplasm]. Novobiocin transport via diffusion (extracellular to periplasm), spontaneous (no gene).
- H+ [periplasm] + Novobiocin [periplasm] => H+ [cytosol] + Novobiocin [extracellular space]. Novobiocin transport via TolC system, encoded by WP_002665636.1 and WP_002665836.1 and WP_002667571.1.
- Rifampin [extracellular space] <=> Rifampin [periplasm]. Rifampin transport via diffusion (extracellular to periplasm), spontaneous (no gene).
- H+ [periplasm] + Rifampin [periplasm] => H+ [cytosol] + Rifampin [extracellular space]. Rifampin transport via TolC system, encoded by WP_002665636.1 and WP_002665836.1 and WP_002667571.1.